Organism: Digitaria exilis
Source: MapMan bin assignment (PLAZA 5.0)

Bifunctional dehydrogenase and glyoxylate reductase (3):
Dexi1A01G0017480 Dexi1B01G0016340 Dexi5A01G0017910

MapMan bin: Amino acid metabolism > degradation > gamma-aminobutyrate (GABA) > gamma-hydroxybutyrate formation
Identifier: 4.2.2.3
Parent bin: Amino acid metabolism > degradation > gamma-aminobutyrate (GABA)
Child terms with annotated genes: Amino acid metabolism > degradation > gamma-aminobutyrate (GABA) > gamma-hydroxybutyrate formation > bifunctional gamma-hydroxybutyrate dehydrogenase and glyoxylate reductase (3)
